Chorismate biosynthesis in Thioalkalivibrio versutus

Class: Metabolic intermediate biosynthesis. Proteins placed by automatic annotation (unreviewed entries).

Sub-pathway: chorismate from D-erythrose 4-phosphate and phosphoenolpyruvate
Step 1 of 7: 3-deoxy-7-phosphoheptulonate synthase (EC 2.5.1.54). Genes: TVD_01965 (A0A0G3FZ70)
  D-erythrose 4-phosphate + phosphoenolpyruvate + H2O = 7-phospho-2-dehydro-3-deoxy-D-arabino-heptonate + phosphate [RHEA:14717]
Step 2 of 7: 3-dehydroquinate synthase (EC 4.2.3.4). Genes: aroB (TVD_01770, A0A0G3G5R3)
  7-phospho-2-dehydro-3-deoxy-D-arabino-heptonate = 3-dehydroquinate + phosphate [RHEA:21968]
Step 3 of 7: 3-dehydroquinate dehydratase (EC 4.2.1.10). Genes: aroQ (TVD_01230, A0A0G3FYK4)
  3-dehydroquinate = 3-dehydroshikimate + H2O [RHEA:21096]
Step 4 of 7: shikimate dehydrogenase (NADP(+)) (EC 1.1.1.25). Genes: aroE (TVD_01240, A0A0G3G3H5)
  shikimate + NADP(+) = 3-dehydroshikimate + NADPH + H(+) [RHEA:17737]
Step 5 of 7: shikimate kinase (EC 2.7.1.71). Genes: aroK (TVD_01830, A0A0G3G3X6)
  shikimate + ATP = 3-phosphoshikimate + ADP + H(+) [RHEA:13121]
Step 6 of 7: 3-phosphoshikimate 1-carboxyvinyltransferase (EC 2.5.1.19). Genes: aroA (TVD_06510, A0A0G3G3P6)
  3-phosphoshikimate + phosphoenolpyruvate = 5-O-(1-carboxyvinyl)-3-phosphoshikimate + phosphate [RHEA:21256]
Step 7 of 7: chorismate synthase (EC 4.2.3.5). Genes: aroC (TVD_03515, A0A0G3G4Q1)
  5-O-(1-carboxyvinyl)-3-phosphoshikimate = chorismate + phosphate [RHEA:21020]
